Lelliottia_amnigena_S32_bc32_testmultiplegenomes (TheMEMOLab/SalmonMicrobialGenomeAtlas_SMGA): Butanoate metabolism
Organism: Lelliottia amnigena
3 reactions and 6 genes.
The model file names no subsystems; reactions are grouped by the subsystem or pathway that their identifiers have in BiGG, VMH, KEGG or MetaCyc, so a group may be only a fragment of its pathway.

1. Acetoacetate CoA ligase AMP forming (R_rxn00988), EC 6.2.1.16
   ATP + CoA + Acetoacetate => H+ + Diphosphate + AMP + Acetoacetyl-CoA  (cytosol)
   Genes: Lelliottia_amnigena_S32_bc32__testmultiplegenomes.RAST.CDS.269 or Lelliottia_amnigena_S32_bc32__testmultiplegenomes.RAST.CDS.5145

2. S 2 Hydroxy 2 methyl 3 oxobutanoate carboxy lyase (R_rxn15383), EC 4.1.1.5
   H+ + alac_S => CO2 + actn_R  (cytosol)
   Genes: Lelliottia_amnigena_S32_bc32__testmultiplegenomes.RAST.CDS.5672

3. R Butane 2 3 diol NAD plus oxidoreductase (R_rxn39373), EC 1.1.1.4
   NAD+ + R R 2 3 Butanediol <=> H+ + NADH + actn_R  (cytosol)
   Genes: Lelliottia_amnigena_S32_bc32__testmultiplegenomes.RAST.CDS.5675 or Lelliottia_amnigena_S32_bc32__testmultiplegenomes.RAST.CDS.5676 or Lelliottia_amnigena_S32_bc32__testmultiplegenomes.RAST.CDS.5674

Genes: Lelliottia_amnigena_S32_bc32__testmultiplegenomes.RAST.CDS.269, Lelliottia_amnigena_S32_bc32__testmultiplegenomes.RAST.CDS.5145, Lelliottia_amnigena_S32_bc32__testmultiplegenomes.RAST.CDS.5672, Lelliottia_amnigena_S32_bc32__testmultiplegenomes.RAST.CDS.5675, Lelliottia_amnigena_S32_bc32__testmultiplegenomes.RAST.CDS.5676, Lelliottia_amnigena_S32_bc32__testmultiplegenomes.RAST.CDS.5674